Chloroalkane and chloroalkene degradation - Streptomyces pactum
KEGG pathway spac00625
Organism: Streptomyces pactum (Prokaryotes > Bacteria > Actinomycetota > Streptomyces)
Projected from a reference pathway through KEGG orthologs, so not all of it need apply to this organism.
Class: Metabolism > Xenobiotics biodegradation and metabolism

[Reactions]
  Chloroacetaldehyde => Chloroacetic acid. Chloroacetaldehyde + NAD+ + H2O <=> Chloroacetic acid + NADH + H+ (R05286, EC 1.2.1.3). Catalysed by aldehyde dehydrogenase (NAD+): B1H29_13905, B1H29_16780, B1H29_29010, B1H29_33520.
  Chloroacetic acid => Glycolate. Chloroacetic acid + H2O <=> Glycolate + Hydrochloric acid (R05287, EC 3.8.1.2, 3.8.1.3). Catalysed by 2-haloacid dehalogenase: B1H29_35370; haloacetate dehalogenase: B1H29_03925.
  trans-3-Chloro-2-propene-1-ol => trans-3-Chloroallyl aldehyde. trans-3-Chloro-2-propene-1-ol + NAD+ <=> trans-3-Chloroallyl aldehyde + NADH + H+ (R05233, EC 1.1.1.1). Catalysed by S-(hydroxymethyl)glutathione dehydrogenase / alcohol dehydrogenase: B1H29_29015; alcohol dehydrogenase, propanol-preferring: B1H29_04860, B1H29_23840, B1H29_34055.
  trans-3-Chloroallyl aldehyde => trans-3-Chloroacrylic acid. trans-3-Chloroallyl aldehyde + H2O <=> trans-3-Chloroacrylic acid + 2 H+ (R05237, EC 1.2.1.3). Catalysed by aldehyde dehydrogenase (NAD+): B1H29_13905, B1H29_16780, B1H29_29010, B1H29_33520.
  cis-3-Chloro-2-propene-1-ol => cis-3-Chloroallyl aldehyde. cis-3-Chloro-2-propene-1-ol + NAD+ <=> cis-3-Chloroallyl aldehyde + NADH + H+ (R05234, EC 1.1.1.1). Catalysed by S-(hydroxymethyl)glutathione dehydrogenase / alcohol dehydrogenase: B1H29_29015; alcohol dehydrogenase, propanol-preferring: B1H29_04860, B1H29_23840, B1H29_34055.
  cis-3-Chloroallyl aldehyde => cis-3-Chloroacrylic acid. cis-3-Chloroallyl aldehyde + H2O <=> cis-3-Chloroacrylic acid + 2 H+ (R05238, EC 1.2.1.3). Catalysed by aldehyde dehydrogenase (NAD+): B1H29_13905, B1H29_16780, B1H29_29010, B1H29_33520.
